L-proline degradation into L-glutamate in Roseivivax isoporae LMG 25204

Class: Amino-acid degradation. Proteins placed by automatic annotation (unreviewed entries).

Sub-pathway: L-glutamate from L-proline
Step 2 of 2: L-glutamate gamma-semialdehyde dehydrogenase (EC 1.2.1.88); proline dehydrogenase (EC 1.5.5.2). Genes: RISW2_06805 (X7F8H3)
  L-glutamate 5-semialdehyde + NAD(+) + H2O = L-glutamate + NADH + 2 H(+) [RHEA:30235]
  L-proline + a quinone = (S)-1-pyrroline-5-carboxylate + a quinol + H(+) [RHEA:23784]
